Organism: Chondrus crispus
Source: MapMan bin assignment (Mercator4 X4, Ensembl Plants 39)

Genes assigned to this bin (1):
- CHC_T00000927001 (hypothetical protein)

MapMan bin: Coenzyme metabolism > tetrapyrrol biosynthesis > siroheme synthesis > uroporphyrinogen III methyltransferase
Identifier: 7.12.3.1
Parent bin: Coenzyme metabolism > tetrapyrrol biosynthesis > siroheme synthesis
